Organism: Nyctiprogne leucopyga. Proteins placed by automatic annotation (unreviewed entries).

Member: sphingomyelin phosphodiesterase (EC 3.1.4.12). Genes: Smpd3 (NYCLEU_R02849, A0A7L4CJG6)
  a sphingomyelin + H2O = phosphocholine + an N-acylsphing-4-enine + H(+) [RHEA:19253]
  an N-(acyl)-sphingosylphosphocholine + H2O = an N-acyl-sphingoid base + phosphocholine + H(+) [RHEA:45300]
  1-hexadecanoyl-sn-glycero-3-phosphocholine + H2O = 1-hexadecanoyl-sn-glycerol + phosphocholine + H(+) [RHEA:41119]
  1-O-octadecyl-sn-glycero-3-phosphocholine + H2O = 1-O-octadecyl-sn-glycerol + phosphocholine + H(+) [RHEA:39923]
  a sphingosylphosphocholine + H2O = a sphingoid base + phosphocholine + H(+) [RHEA:45296]
  N-(hexadecanoyl)-sphing-4-enine-1-phosphocholine + H2O = N-hexadecanoylsphing-4-enine + phosphocholine + H(+) [RHEA:45644]
  N-(15Z-tetracosenoyl)sphing-4-enine-1-phosphocholine + H2O = N-(15Z-tetracosenoyl)-sphing-4-enine + phosphocholine + H(+) [RHEA:45320]
  N-(tetracosanoyl)-sphing-4-enine-1-phosphocholine + H2O = N-tetracosanoyl-sphing-4-enine + phosphocholine + H(+) [RHEA:45324]
Member: ceramidase (EC 3.5.1.23). Genes: Acer2 (NYCLEU_R11172, A0A7L4CIP5)
  an N-acylsphing-4-enine + H2O = sphing-4-enine + a fatty acid [RHEA:20856]
  N-(9Z-octadecenoyl)-sphing-4-enine + H2O = sphing-4-enine + (9Z)-octadecenoate [RHEA:41299]
  an N-acylsphinganine + H2O = sphinganine + a fatty acid [RHEA:33551]
Member. Genes: Cers4_1 (NYCLEU_R10055, A0A7L4BUK1), Cers5 (NYCLEU_R05814, A0A7L4BUL1), Cers4_0 (NYCLEU_R10047, A0A7L4BUS0), Cers1 (NYCLEU_R06012, A0A7L4BZF5), Cers6 (NYCLEU_R08881, A0A7L4C190), Cers2 (NYCLEU_R13302, A0A7L4CMJ1)
  sphinganine + octadecanoyl-CoA = N-(octadecanoyl)-sphinganine + CoA + H(+) [RHEA:36547]
Other members. Genes: Sptssb_1 (NYCLEU_R03726, A0A7L4CG39), Sptssb_0 (NYCLEU_R02549, A0A7L4CG67)

Pathway: sphingolipid metabolism (lipid metabolism) in Nyctiprogne leucopyga.
